O-Antigen nucleotide sugar biosynthesis - Ruegeria pomeroyi
KEGG pathway sil00541
Organism: Ruegeria pomeroyi (Prokaryotes > Bacteria > Alphaproteobacteria > Ruegeria)
The steps and any description are KEGG's general ones. This genome's genes are matched to them by orthology.
Class: Metabolism > Glycan biosynthesis and metabolism

The O-antigen is a repetitive glycan polymer with a repeat unit of two to six sugar residues, and comprises the outermost and immunogenic domain of the lipopolysaccharide (map00540). Most of the sugar residues are derived from nucleotide sugars and the genes for their biosynthesis seem to be well conserved among Gram-negative bacterial species. They include UDP-sugars synthesized from Glc-1P via UDP-Glc or from GlcNAc-1P via UDP-GlcNAc, GDP-sugars synthesized from Fru-6P via GDP-Man, and dTDP-sugars and CDP-sugars synthesized from Glc-1P via dTDP-Glc and CDP-Glc, respectively. CMP-sugars are also synthesized from UDP-GlcNAc. The O-antigen nucleotide sugar biosynthesis genes often form gene clusters with glycosyltransferase genes and other processing genes such as for translocation and polymerization.

CMP-KDO biosynthesis, ribulose-5P => CMP-KDO (module M00063, partly present):
1) D-Ribulose 5-phosphate <=> D-Arabinose 5-phosphate. D-Arabinose 5-phosphate <=> D-Ribulose 5-phosphate (R01530, EC 5.3.1.13). Catalysed by arabinose-5-phosphate isomerase: kdsD (SPO0082).
2) D-Arabinose 5-phosphate => 3-Deoxy-D-manno-octulosonate 8-phosphate. 3-Deoxy-D-manno-octulosonate 8-phosphate + Orthophosphate <=> Phosphoenolpyruvate + D-Arabinose 5-phosphate + H2O (R03254, EC 2.5.1.55). Catalysed by 2-dehydro-3-deoxyphosphooctonate aldolase (KDO 8-P synthase): kdsA (SPO0947).
3) 3-Deoxy-D-manno-octulosonate 8-phosphate => 3-Deoxy-D-manno-octulosonate. Reaction R03350. No gene is listed for this step.
4) 3-Deoxy-D-manno-octulosonate => CMP-3-deoxy-D-manno-octulosonate. CTP + 3-Deoxy-D-manno-octulosonate <=> Diphosphate + CMP-3-deoxy-D-manno-octulosonate (R03351, EC 2.7.7.38). Catalysed by 3-deoxy-manno-octulosonate cytidylyltransferase (CMP-KDO synthetase): kdsB (SPO0038).

UDP-GalNAcA biosynthesis, UDP-GlcNAc => UDP-GalNAcA (module M01036, partly present):
1) UDP-N-acetyl-alpha-D-glucosamine => UDP-N-acetyl-2-amino-2-deoxy-D-glucuronate. UDP-N-acetyl-alpha-D-glucosamine + 2 NAD+ + H2O <=> UDP-N-acetyl-2-amino-2-deoxy-D-glucuronate + 2 NADH + 2 H+ (R00421, EC 1.1.1.136). Catalysed by UDP-N-acetyl-D-glucosamine/UDP-N-acetyl-D-galactosamine dehydrogenase: SPO0556.
2) UDP-N-acetyl-2-amino-2-deoxy-D-glucuronate <=> UDP-N-acetyl-D-galactosaminuronic acid. Reaction R08706. No gene is listed for this step.
3) From the substrate of step 1: UDP-N-acetyl-alpha-D-glucosamine => UDP-N-acetyl-D-galactosamine. Reaction R00418. No gene is listed for this step.
4) UDP-N-acetyl-D-galactosamine => UDP-N-acetyl-D-galactosaminuronic acid. UDP-N-acetyl-D-galactosamine + 2 NAD+ + H2O <=> UDP-N-acetyl-D-galactosaminuronic acid + 2 NADH + 2 H+ (R06894, EC 1.1.1.-). Catalysed by UDP-N-acetyl-D-glucosamine/UDP-N-acetyl-D-galactosamine dehydrogenase: SPO0556.

Further reactions:
* N-Acetyl-alpha-D-glucosamine 1-phosphate => UDP-N-acetyl-alpha-D-glucosamine. UTP + N-Acetyl-alpha-D-glucosamine 1-phosphate <=> Diphosphate + UDP-N-acetyl-alpha-D-glucosamine (R00416, EC 2.7.7.23). Catalysed by bifunctional UDP-N-acetylglucosamine pyrophosphorylase / glucosamine-1-phosphate N-acetyltransferase: glmU (SPO2797).

Compounds on the reference map, across all species:
UDP-glucose; UDP-N-acetyl-alpha-D-glucosamine; UDP-alpha-D-galactose; D-Fructose 6-phosphate; GDP-mannose; D-Glucose 1-phosphate; CMP-N-acetylneuraminate; UDP-glucuronate; UDP-N-acetyl-D-galactosamine; N-Acetylneuraminate; D-Mannose 6-phosphate; GDP-L-fucose; CDP-glucose; UDP-D-galacturonate; D-Mannose 1-phosphate; N-Acetyl-D-mannosamine; dTDP-4-dehydro-beta-L-rhamnose; dTDP-glucose; UDP-N-acetyl-D-mannosamine; CDP-4-dehydro-6-deoxy-D-glucose; GDP-4-dehydro-6-deoxy-D-mannose; CDP-abequose; UDP-L-iduronate; GDP-6-deoxy-D-talose; GDP-6-deoxy-D-mannose; dTDP-6-deoxy-beta-L-talose; dTDP-L-rhamnose; CDP-3,6-dideoxy-D-glucose; CDP-3,6-dideoxy-D-mannose; UDP-alpha-D-galactofuranose; dTDP-4-amino-4,6-dideoxy-D-glucose; CDP-4-dehydro-3,6-dideoxy-D-glucose; dTDP-4-amino-4,6-dideoxy-D-galactose; N-Acetyl-alpha-D-glucosamine 1-phosphate; UDP-N-acetyl-2-amino-2-deoxy-D-glucuronate; UDP-2-acetamido-4-dehydro-2,6-dideoxyglucose; UDP-2-acetamido-4-amino-2,4,6-trideoxy-alpha-D-glucose; dTDP-4-acetamido-4,6-dideoxy-D-glucose; UDP-N-acetyl-D-mannosaminouronate; dTDP-D-fucose; dTDP-4-oxo-6-deoxy-D-glucose; dTDP-3-oxo-6-deoxy-D-glucose; dTDP-3-amino-3,6-dideoxy-D-glucose; UDP-N-acetyl-D-galactosaminuronic acid; CDP-4-dehydro-3,6-dideoxy-D-glucose epimer; CDP-ascarylose; UDP-2,3-diacetamido-2,3-dideoxy-alpha-D-glucuronate; UDP-2,3-diacetamido-2,3-dideoxy-alpha-D-mannuronate; UDP-2-acetamido-2,6-dideoxy-beta-L-arabino-hexos-4-ulose; dTDP-3-amino-3,6-dideoxy-alpha-D-galactopyranose; dTDP-3-dehydro-6-deoxy-alpha-D-galactopyranose; UDP-4-amino-4,6-dideoxy-N-acetyl-beta-L-altrosamine; UDP-2,4-bis(acetamido)-2,4,6-trideoxy-beta-L-altropyranose; 2,4-Bis(acetamido)-2,4,6-trideoxy-beta-L-altropyranose; Pseudaminic acid; CMP-pseudaminic acid; dTDP-3-acetamido-3,6-dideoxy-alpha-D-galactopyranose; UDP-2-acetamido-3-amino-2,3-dideoxy-alpha-D-glucuronate; UDP-2-acetamido-2-deoxy-alpha-D-ribo-hex-3-uluronate; dTDP-4-acetamido-4,6-dideoxy-alpha-D-galactose; GDP-4-dehydro-3,6-dideoxy-alpha-D-mannose; GDP-beta-L-colitose; GDP-4-amino-4,6-dideoxy-alpha-D-mannose; GDP-4-acetamido-4,6-dideoxy-alpha-D-mannose; dTDP-alpha-D-fucofuranose; UDP-2-acetamido-2,6-dideoxy-beta-L-talose; UDP-2-acetamido-2,6-dideoxy-beta-L-lyxo-4-hexulose; UDP-N-acetyl-beta-L-fucosamine; UDP-2-acetamido-2-deoxy-alpha-D-galacturonamide; UDP-2,3-dideoxy-2-acetamido-3-acetamidino-alpha-D-mannuronic acid; UDP-2-acetamido-4-(D-alanylamino)-2,4,6-trideoxy-alpha-D-glucopyranose; UDP-2-acetamido-4-(D-alanylamino)-2,4,6-trideoxy-alpha-D-mannopyranose; 2-Acetamido-4-(D-alanylamino)-2,4,6-trideoxy-D-mannopyranose; 5-N-Acetyl-7-N-(D-alanyl)-legionaminic acid; CMP-5-N-acetyl-7-N-(D-alanyl)-legionaminic acid; UDP-2,4-diacetamido-2,4,6-trideoxy-beta-L-idose; UDP-2,4-diacetamido-2,4,6-trideoxy-beta-L-gulose; 2,4-Diacetamido-2,4,6-trideoxy-beta-L-gulose; 5,7-Diacetamido-3,5,7,9-tetradeoxy-L-glycero-D-galacto-non-2-ulosonic acid; CMP-5,7-diacetamido-3,5,7,9-tetradeoxy-L-glycero-D-galacto-non-2-ulosonic acid; dTDP-3-acetamido-3,6-dideoxy-alpha-D-glucose; UDP-2-acetamido-2,6-dideoxy-beta-L-mannose; UDP-2-acetamido-2,6-dideoxy-beta-L-glucose; UDP-2-acetamido-2,6-dideoxy-alpha-D-galactose; UDP-2-acetamido-2,6-dideoxy-alpha-D-glucose; UDP-2,6-dideoxy-2-acetamidino-beta-L-galactose; UDP-4-amino-4,6-dideoxy-N-acetyl-beta-L-idosamine; GDP-N-formyl-alpha-D-perosamine; UDP-2-acetamido-4-amino-2,4,6-trideoxy-D-galactose; UDP-2-acetamido-2-deoxy-L-altruronic acid

Related pathways:
* Amino sugar and nucleotide sugar metabolism
